Organism: Oryza alta
Source: MapMan bin assignment (PLAZA 5.0)

Ribonucleoprotein (4):
GWHGAZTO024266, GWHGAZTO045175, GWHGAZTO074426, GWHGAZTO092691

Ribonucleoprotein (4):
GWHGAZTO099170, GWHGAZTO052774, GWHGAZTO096318, GWHGAZTO049743

Ribonucleoprotein (2):
GWHGAZTO089794, GWHGAZTO042106

Ribonucleoprotein (2):
GWHGAZTO031180, GWHGAZTO080867

MapMan bin: RNA processing > organelle machinery > plastidial mRNA stabilisation
Identifier: 16.11.2
Parent bin: RNA processing > organelle machinery
Child terms with annotated genes: RNA processing > organelle machinery > plastidial mRNA stabilisation > ribonucleoprotein (CP29) (4); RNA processing > organelle machinery > plastidial mRNA stabilisation > ribonucleoprotein (CP31) (4); RNA processing > organelle machinery > plastidial mRNA stabilisation > ribonucleoprotein (CP33a) (2); RNA processing > organelle machinery > plastidial mRNA stabilisation > ribonucleoprotein (CP33b) (2)
